# Degradation of flavonoids - Pseudomonas corrugata
KEGG pathway pcg00946
Organism: Pseudomonas corrugata (Prokaryotes > Bacteria > other Gammaproteobacteria > Pseudomonas)
Derived from the reference map by orthology, which does not show that the pathway is active here.
Only part of this genome's gene assignments is listed here.
Class: Metabolism > Biosynthesis of other secondary metabolites

## Reactions
* Daidzin => Daidzein. Daidzin + H2O <=> Daidzein + beta-D-Glucose (R13051, EC 3.2.1.21). Catalysed by beta-glucosidase: AXG94_22400.
* Genistin => Genistein. Genistin + H2O <=> Genistein + beta-D-Glucose (R13052, EC 3.2.1.21). Catalysed by beta-glucosidase: AXG94_22400.
* Isoquercitrin => Quercetin. Isoquercitrin + H2O <=> Quercetin + beta-D-Glucose (R13065, EC 3.2.1.21). Catalysed by beta-glucosidase: AXG94_22400.
* Naringenin 7-O-beta-D-glucoside => Naringenin. Naringenin 7-O-beta-D-glucoside + H2O <=> Naringenin + beta-D-Glucose (R13081, EC 3.2.1.21). Catalysed by beta-glucosidase: AXG94_22400.
